A KEGG organism pathway
Organism: Thermothielavioides terrestris (Eukaryotes > Fungi > Ascomycetes > Sordariomycetes)
Derived from the reference map by orthology, which does not show that the pathway is active here.

[Genes]
- THITE_2110143: hypothetical protein [K03657; EC 5.6.2.4]
- THITE_2115054: hypothetical protein [K10858]
- THITE_2128823: hypothetical protein [K08734]
- THITE_2117497: hypothetical protein [K08737]
- THITE_2117183: hypothetical protein [K08735]
- THITE_2114009: hypothetical protein [K08736]
- THITE_2124642: hypothetical protein [K08739]
- THITE_2124524: hypothetical protein [K10754]
- THITE_2106865: hypothetical protein [K10755]
- THITE_2112208: hypothetical protein [K10755]
- THITE_2124521: hypothetical protein [K10756]
- THITE_2124823: hypothetical protein [K10756]
- THITE_2170173: hypothetical protein [K04802]
- THITE_2117416: hypothetical protein [K10746; EC 3.1.-.-]
- THITE_2106430: hypothetical protein [K07466]
- THITE_2047529: hypothetical protein [K10739]
- THITE_2107397: hypothetical protein [K10740]
- THITE_2107682: hypothetical protein [K02327; EC 2.7.7.7]
- THITE_2108468: hypothetical protein [K02328]
- THITE_2115090: hypothetical protein [K03504]
- THITE_2082804: hypothetical protein [K03505]
- THITE_43396: hypothetical protein [K10747; EC 6.5.1.1, 6.5.1.6, 6.5.1.7]

Name of this pathway: Mismatch repair - Thermothielavioides terrestris
KEGG pathway ttt03430
Class: Genetic Information Processing > Replication and repair
